EMBL GEMs Oceanospirillum linum ATCC 11336: Aromatic Acid Breakdown
Organism: Oceanospirillum linum ATCC 11336
3 reactions and 2 genes.
The model file names no subsystems; reactions are grouped by the subsystem or pathway that their identifiers have in BiGG, VMH, KEGG or MetaCyc, so a group may be only a fragment of its pathway.

- H+ [periplasm] + 3 Hydroxyphenylacetic acid [periplasm] → H+ [cytosol] + 3 Hydroxyphenylacetic acid [cytosol]. HPA permease, encoded by WP_078320066.1.
- H+ + NADH + O2 + 3 Hydroxyphenylacetic acid → H2O + NAD+ + 3-4-Dihydroxyphenylacetate in the cytosol. HPA monooxygenase (EC 1.14.14.9), no gene assigned.
- Phenylacetic acid [extracellular space] ⇌ Phenylacetic acid [periplasm]. Phenylacetic acid transport via outer membrane porin, encoded by WP_078320356.1.